Corynebacterium-Pseudopelargi (paromita98/RECONSTRUCTION-OF-GENOME-SCALE-METABOLIC-MODEL): ethanol degradation II
Organism: Corynebacterium pseudopelargi
43 reactions and 10 genes.

1. 2,5-dioxopentanoate:NADP+ 5-oxidoreductase, EC 1.2.1.26
   H2O + NADP + 2,5-Dioxopentanoate ⇌ 2 H+ + 2-Oxoglutarate + NADPH  (cytosol)
   Genes: NZ_CP033898_1_149869_148412 or NZ_CP033898_1_1668525_1667101 or NZ_CP033898_1_1733882_1732407 or NZ_CP033898_1_1740714_1742144
   KEGG R00264; MetaNetX MNXR106443

2. Ethanol:NAD+ oxidoreductase, EC 1.1.1.1
   NAD + Ethanol ⇌ H+ + NADH + Acetaldehyde  (cytosol)
   KEGG R00754; MetaNetX MNXR95725

3. Acetaldehyde:NAD+ oxidoreductase, EC 1.2.1.5
   H2O + NAD + Acetaldehyde → 2 H+ + NADH + Acetate  (cytosol)
   Genes: NZ_CP033898_1_149869_148412 or NZ_CP033898_1_1668525_1667101 or NZ_CP033898_1_1733882_1732407 or NZ_CP033898_1_1740714_1742144
   KEGG R00710; MetaNetX MNXR95749

4. Acetate:CoA ligase (AMP-forming), EC 6.2.1.1
   ATP + CoA + Acetate → PPi + H+ + AMP + Acetyl-CoA  (cytosol)
   KEGG R00235; MetaNetX MNXR95413

5. ATP:acetate adenylyltransferase, EC 6.2.1.1
   ATP + Acetate → PPi + Acetyl adenylate  (cytosol)
   KEGG R00316; MetaNetX MNXR105307

6. acetyl adenylate:CoA acetyltransferase, EC 6.2.1.1
   CoA + Acetyl adenylate → H+ + AMP + Acetyl-CoA  (cytosol)
   KEGG R00236; MetaNetX MNXR105304

7. 3-aminopropanal:NAD+ oxidoreductase, EC 1.2.1.5
   2 H+ + NADH + beta-Alanine ⇌ H2O + NAD + 3-Aminopropanal  (cytosol)
   Genes: NZ_CP033898_1_149869_148412 or NZ_CP033898_1_1668525_1667101 or NZ_CP033898_1_1733882_1732407 or NZ_CP033898_1_1740714_1742144
   KEGG R00904; MetaNetX MNXR95748

8. Glycerol:NAD+ oxidoreductase, EC 1.1.1.21, 1.1.1.139
   NAD + Glycerol ⇌ H+ + NADH + D-Glyceraldehyde  (cytosol)
   Genes: NZ_CP033898_1_1696358_1695549
   KEGG R01036; MetaNetX MNXR95709

9. D-Glyceraldehyde:NAD+ oxidoreductase, EC 1.2.1.3, 1.1.1.70
   H2O + NAD + D-Glyceraldehyde → 2 H+ + NADH + Glycerate  (cytosol)
   Genes: NZ_CP033898_1_149869_148412 or NZ_CP033898_1_1668525_1667101 or NZ_CP033898_1_1733882_1732407 or NZ_CP033898_1_1740714_1742144
   KEGG R01752; MetaNetX MNXR100310

10. 4-Aminobutyraldehyde:NAD+ oxidoreductase, EC 1.2.1.3, 1.1.1.70
   H2O + NADP + 4-Aminobutanal → 2 H+ + NADPH + GABA  (cytosol)
   Genes: NZ_CP033898_1_149869_148412 or NZ_CP033898_1_1668525_1667101 or NZ_CP033898_1_1733882_1732407 or NZ_CP033898_1_1740714_1742144
   KEGG R01986; MetaNetX MNXR94991

11. Retinol:NAD+ oxidoreductase, EC 1.1.1.105
   NAD + Retinol ⇌ H+ + NADH + Retinal  (cytosol)
   Genes: NZ_CP033898_1_7970_8752
   KEGG R02124; MetaNetX MNXR103439

12. Propane-1,3-diol:NAD+ 1-oxidoreductase, EC 1.1.1.1
   H+ + NADH + Propanal ⇌ NAD + Optal  (cytosol)
   KEGG R02377; MetaNetX MNXR95727

13. 4-aminobutanal:NAD+ 1-oxidoreductase, EC 1.2.1.3, 1.1.1.70
   H2O + NAD + 4-Aminobutanal → 2 H+ + NADH + GABA  (cytosol)
   Genes: NZ_CP033898_1_149869_148412 or NZ_CP033898_1_1668525_1667101 or NZ_CP033898_1_1733882_1732407 or NZ_CP033898_1_1740714_1742144
   KEGG R02549; MetaNetX MNXR95191

14. Phenylethylalcohol:NAD+ oxidoreductase, EC 1.1.1.90
   NAD + 2-phenylethanol ⇌ H+ + NADH + alpha-Tolualdehyde  (cytosol)
   KEGG R02611; MetaNetX MNXR95722

15. Indole-3-acetaldehyde:NAD+ oxidoreductase, EC 1.2.1.3, 1.1.1.70
   H2O + NAD + Indoleacetaldehyde ⇌ 2 H+ + NADH + Indoleacetate  (cytosol)
   Genes: NZ_CP033898_1_149869_148412 or NZ_CP033898_1_1668525_1667101 or NZ_CP033898_1_1733882_1732407 or NZ_CP033898_1_1740714_1742144
   KEGG R02678; MetaNetX MNXR95744

16. 2-Propyn-1-al:NAD+ oxidoreductase, EC 1.2.1.3, 1.1.1.70
   H2O + NAD + 2-Propyn-1-al ⇌ 2 H+ + NADH + Propynoate  (cytosol)
   Genes: NZ_CP033898_1_149869_148412 or NZ_CP033898_1_1668525_1667101 or NZ_CP033898_1_1733882_1732407 or NZ_CP033898_1_1740714_1742144
   KEGG R02940; MetaNetX MNXR107839

17. D-Glucuronolactone:NAD+ oxidoreductase, EC 1.2.1.3, 1.1.1.70
   2 H2O + NAD + Glucurone → 3 H+ + NADH + D-Glucarate  (cytosol)
   Genes: NZ_CP033898_1_149869_148412 or NZ_CP033898_1_1668525_1667101 or NZ_CP033898_1_1733882_1732407 or NZ_CP033898_1_1740714_1742144
   KEGG R02957; MetaNetX MNXR95753

18. 4-Trimethylammoniobutanal:NAD+ 1-oxidoreductase, EC 1.2.1.47
   H2O + NAD + 4-Trimethylammoniobutanal ⇌ 2 H+ + NADH + gamma-butyrobetaine  (cytosol)
   Genes: NZ_CP033898_1_149884_148424 or NZ_CP033898_1_1668525_1667101 or NZ_CP033898_1_1733825_1732392 or NZ_CP033898_1_1740723_1742165
   KEGG R03283; MetaNetX MNXR108074

19. 3,4-Dihydroxyphenylacetaldehyde:NAD+ oxidoreductase, EC 1.2.1.29
   H2O + NAD + Protocatechuatealdehyde ⇌ 2 H+ + NADH + Homoprotocatechuate  (cytosol)
   Genes: NZ_CP033898_1_149869_148412 or NZ_CP033898_1_1668525_1667101 or NZ_CP033898_1_1733882_1732407 or NZ_CP033898_1_1740702_1742135
   KEGG R03300; MetaNetX MNXR94831

20. (S)-Methylmalonate semialdehyde:NAD+ oxidoreductase, EC 1.2.1.3, 1.1.1.70
   H2O + NAD + 3-Oxo-2-methylpropanoate ⇌ 2 H+ + NADH + Methylmalonate  (cytosol)
   Genes: NZ_CP033898_1_149869_148412 or NZ_CP033898_1_1668525_1667101 or NZ_CP033898_1_1733882_1732407 or NZ_CP033898_1_1740714_1742144

21. Imidazole acetaldehyde:NAD+ oxidoreductase, EC 1.2.1.3, 1.1.1.70
   H2O + NAD + Imidazole acetaldehyde ⇌ 2 H+ + NADH + 4-Imidazoleacetate  (cytosol)
   Genes: NZ_CP033898_1_149869_148412 or NZ_CP033898_1_1668525_1667101 or NZ_CP033898_1_1733882_1732407 or NZ_CP033898_1_1740714_1742144
   KEGG R04065; MetaNetX MNXR95745

22. 4-Hydroxyphenylethanol:NAD+ oxidoreductase, EC 1.1.1.90
   NAD + Tyrosol ⇌ H+ + NADH + 4-Hydroxyphenylacetaldehyde  (cytosol)
   KEGG R04304; MetaNetX MNXR108795

23. rxn03282, EC 1.1.1.1
   NAD + 5beta-Cholestane-3alpha,7alpha,26-triol ⇌ H+ + NADH + 3alpha,7alpha-Dihydroxy-5beta-cholestan-26-al  (cytosol)
   KEGG R04805; MetaNetX MNXR109129

24. 3alpha,7alpha-Dihydroxy-5beta-cholestan-26-al:NAD+ oxidoreductase, EC 1.2.1.3, 1.1.1.70
   H2O + NAD + 3alpha,7alpha-Dihydroxy-5beta-cholestan-26-al ⇌ 2 H+ + NADH + 3alpha,7alpha-Dihydroxy-5beta-cholestanate  (cytosol)
   Genes: NZ_CP033898_1_149869_148412 or NZ_CP033898_1_1668525_1667101 or NZ_CP033898_1_1733882_1732407 or NZ_CP033898_1_1740714_1742144
   KEGG R04506; MetaNetX MNXR108934

25. 3,4-Dihydroxyphenylethyleneglycol:NAD+ oxidoreductase, EC 1.1.1.1
   NAD + 3,4-Dihydroxyphenylethyleneglycol ⇌ H+ + NADH + 3,4-Dihydroxymandelaldehyde  (cytosol)
   KEGG R04880; MetaNetX MNXR94833

26. 3,4-Dihydroxymandelaldehyde:NAD+ oxidoreductase, EC 1.2.1.5
   H2O + NAD + 3,4-Dihydroxymandelaldehyde ⇌ 2 H+ + NADH + Dihydroxymandelic acid  (cytosol)
   Genes: NZ_CP033898_1_149869_148412 or NZ_CP033898_1_1668525_1667101 or NZ_CP033898_1_1733882_1732407 or NZ_CP033898_1_1740714_1742144
   KEGG R04882; MetaNetX MNXR109188

27. 3-Methoxy-4-hydroxyphenylglycolaldehyde:NAD+ oxidoreductase, EC 1.2.1.5
   H2O + NAD + 3-Methoxy-4-hydroxyphenylglycolaldehyde ⇌ 2 H+ + NADH + Vanillylmandelic acid  (cytosol)
   Genes: NZ_CP033898_1_149869_148412 or NZ_CP033898_1_1668525_1667101 or NZ_CP033898_1_1733882_1732407 or NZ_CP033898_1_1740714_1742144
   KEGG R04891; MetaNetX MNXR109196

28. 5-Hydroxyindoleacetaldehyde:NAD+ oxidoreductase, EC 1.2.1.3, 1.1.1.70
   H2O + NAD + 5-Hydroxyindoleacetaldehyde ⇌ 2 H+ + NADH + 5-Hydroxyindoleacetate  (cytosol)
   Genes: NZ_CP033898_1_149869_148412 or NZ_CP033898_1_1668525_1667101 or NZ_CP033898_1_1733882_1732407 or NZ_CP033898_1_1740714_1742144
   KEGG R04903; MetaNetX MNXR109205

29. N4-Acetylaminobutanal:NAD+ oxidoreductase, EC 1.2.1.3, 1.1.1.70
   H2O + NAD + N4-Acetylaminobutanal ⇌ 2 H+ + NADH + 4-Acetamidobutanoate  (cytosol)
   Genes: NZ_CP033898_1_149869_148412 or NZ_CP033898_1_1668525_1667101 or NZ_CP033898_1_1733882_1732407 or NZ_CP033898_1_1740714_1742144
   KEGG R05050; MetaNetX MNXR101805

30. Chloroacetaldehyde:NAD+ oxidoreductase, EC 1.2.1.3, 1.1.1.70
   H2O + NAD + 2-Chloroethanal ⇌ 2 H+ + NADH + Chloroacetic acid  (cytosol)
   Genes: NZ_CP033898_1_149869_148412 or NZ_CP033898_1_1668525_1667101 or NZ_CP033898_1_1733882_1732407 or NZ_CP033898_1_1740714_1742144
   KEGG R05286; MetaNetX MNXR109457

31. 3-Methylbutanol:NAD(P) oxidoreductase, EC 1.1.1.1
   NAD + Isoamyl alcohol ⇌ H+ + NADH + 3-Methylbutanal  (cytosol)
   MetaNetX MNXR95720

32. Aldehyde:NAD+ oxidoreductase, EC 1.2.1.3, 1.1.1.70
   H2O + NAD + Perillaldehyde ⇌ 2 H+ + NADH + Perillic acid  (cytosol)
   Genes: NZ_CP033898_1_149869_148412 or NZ_CP033898_1_1668525_1667101 or NZ_CP033898_1_1733882_1732407 or NZ_CP033898_1_1740714_1742144
   KEGG R06366; MetaNetX MNXR110183

33. 1-hydroxymethylnaphthalene:NAD+ oxidoreductase, EC 1.1.1.1
   NAD + 1-Naphthalenemethanol ⇌ H+ + NADH + 1-Naphthaldehyde  (cytosol)
   KEGG R06917; MetaNetX MNXR110642

34. (2-naphthyl)methanol:NAD+ oxidoreductase, EC 1.1.1.1
   NAD + (2-Naphthyl)methanol ⇌ H+ + NADH + 2-Naphthaldehyde  (cytosol)
   KEGG R06927; MetaNetX MNXR110652

35. Trichloroethanol:NAD+ oxidoreductase, EC 1.1.1.1
   H+ + NADH + Chloral hydrate → H2O + NAD + Trichloroethanol  (cytosol)
   KEGG R07105; MetaNetX MNXR110813

36. 1-octanal dehydrogenase (NAD+), EC 1.2.1.3, 1.1.1.70
   H2O + NAD + octanal ⇌ 2 H+ + NADH + octanoate  (cytosol)
   Genes: NZ_CP033898_1_149869_148412 or NZ_CP033898_1_1668525_1667101 or NZ_CP033898_1_1733882_1732407 or NZ_CP033898_1_1740714_1742144
   MetaNetX MNXR95760

37. fatty aldehyde dehydrogenase, EC 1.2.1.3, 1.1.1.70
   H2O + NAD + 1-Octanal ⇌ 2 H+ + NADH + octanoate  (cytosol)
   Genes: NZ_CP033898_1_149869_148412 or NZ_CP033898_1_1668525_1667101 or NZ_CP033898_1_1733882_1732407 or NZ_CP033898_1_1740714_1742144

38. alcophosphamide:NAD+ oxidoreductase, EC 1.1.1.1
   H+ + NADH + Aldophosphamide ⇌ NAD + Alcophosphamide  (cytosol)
   KEGG R08281; MetaNetX MNXR111836

39. 2-phenyl-1,3-propanediol monocarbamate:NAD+ oxidoreductase, EC 1.1.1.1
   NAD + 2-Phenyl-1,3-propanediol monocarbamate ⇌ H+ + NADH + 3-Carbamoyl-2-phenylpropionaldehyde  (cytosol)
   KEGG R08306; MetaNetX MNXR111858

40. 4-hydroxy-5-phenyltetrahydro-1,3-oxazin-2-one:NAD+ oxidoreductase, EC 1.1.1.1
   NAD + 4-Hydroxy-5-phenyltetrahydro-1,3-oxazin-2-one ⇌ H+ + NADH + 5-Phenyl-1,3-oxazinane-2,4-dione  (cytosol)
   KEGG R08310; MetaNetX MNXR111862

41. trans-3-Chloro-2-propene-1-ol:NAD+ oxidoreductase, EC 1.1.1.1
   NAD + trans-3-Chloro-2-propene-1-ol ⇌ H+ + NADH + 3-Chloroallyl aldehyde  (cytosol)
   KEGG R05233; MetaNetX MNXR109409

42. cis-3-Chloro-2-propene-1-ol:NAD+ oxidoreductase, EC 1.1.1.1
   NAD + cis-3-Chloro-2-propene-1-ol ⇌ H+ + NADH + cis-3-Chloroallyl aldehyde  (cytosol)
   KEGG R05234; MetaNetX MNXR109410

43. 3-Butyn-1-al:NAD+ oxidoreductase, EC 1.2.1.3, 1.1.1.70
   H2O + NAD + 3-Butyn-1-al ⇌ 2 H+ + NADH + 3-Butynoate  (cytosol)
   Genes: NZ_CP033898_1_149869_148412 or NZ_CP033898_1_1668525_1667101 or NZ_CP033898_1_1733882_1732407 or NZ_CP033898_1_1740714_1742144

Genes: NZ_CP033898_1_149869_148412, NZ_CP033898_1_1668525_1667101, NZ_CP033898_1_1733882_1732407, NZ_CP033898_1_1740714_1742144, NZ_CP033898_1_1696358_1695549, NZ_CP033898_1_7970_8752, NZ_CP033898_1_149884_148424, NZ_CP033898_1_1733825_1732392, NZ_CP033898_1_1740723_1742165, NZ_CP033898_1_1740702_1742135